# Riboflavin metabolism - Salegentibacter sp. T436
KEGG pathway salt00740
Organism: Salegentibacter sp. T436 (Prokaryotes > Bacteria > Bacteroidota > Salegentibacter)
Projected from a reference pathway through KEGG orthologs, so not all of it need apply to this organism.
Only part of this genome's gene assignments is listed here.
Class: Metabolism > Metabolism of cofactors and vitamins

[Riboflavin biosynthesis, plants and bacteria, GTP => riboflavin/FMN/FAD (module M00125, partly present)]
1. GTP => 2,5-Diamino-6-(5-phospho-D-ribosylamino)pyrimidin-4(3H)-one. GTP + 4 H2O <=> Formate + 2,5-Diamino-6-(5-phospho-D-ribosylamino)pyrimidin-4(3H)-one + 2 Orthophosphate (R00425, EC 3.5.4.25). Catalysed by 3,4-dihydroxy 2-butanone 4-phosphate synthase / GTP cyclohydrolase II: AO058_15020.
2. 2,5-Diamino-6-(5-phospho-D-ribosylamino)pyrimidin-4(3H)-one => 5-Amino-6-(5'-phosphoribosylamino)uracil. 2,5-Diamino-6-(5-phospho-D-ribosylamino)pyrimidin-4(3H)-one + H2O <=> 5-Amino-6-(5'-phosphoribosylamino)uracil + Ammonia (R03459, EC 3.5.4.26). Catalysed by diaminohydroxyphosphoribosylaminopyrimidine deaminase / 5-amino-6-(5-phosphoribosylamino)uracil reductase: AO058_16520.
3. 5-Amino-6-(5'-phosphoribosylamino)uracil => 5-Amino-6-(5'-phospho-D-ribitylamino)uracil. 5-Amino-6-(5'-phospho-D-ribitylamino)uracil + NADP+ <=> 5-Amino-6-(5'-phosphoribosylamino)uracil + NADPH + H+ (R03458, EC 1.1.1.193). Catalysed by diaminohydroxyphosphoribosylaminopyrimidine deaminase / 5-amino-6-(5-phosphoribosylamino)uracil reductase: AO058_16520.
4. 5-Amino-6-(5'-phospho-D-ribitylamino)uracil => 5-Amino-6-(1-D-ribitylamino)uracil. Reaction R07280.
5. New starting compound: D-Ribulose 5-phosphate => L-3,4-Dihydroxybutan-2-one 4-phosphate. D-Ribulose 5-phosphate <=> L-3,4-Dihydroxybutan-2-one 4-phosphate + Formate (R07281, EC 4.1.99.12). Catalysed by 3,4-dihydroxy 2-butanone 4-phosphate synthase / GTP cyclohydrolase II: AO058_15020.
6. 5-Amino-6-(1-D-ribitylamino)uracil + L-3,4-Dihydroxybutan-2-one 4-phosphate => 6,7-Dimethyl-8-(D-ribityl)lumazine. 5-Amino-6-(1-D-ribitylamino)uracil + L-3,4-Dihydroxybutan-2-one 4-phosphate <=> 6,7-Dimethyl-8-(D-ribityl)lumazine + 2 H2O + Orthophosphate (R04457, EC 2.5.1.78). Catalysed by 6,7-dimethyl-8-ribityllumazine synthase: AO058_11025.
7. 6,7-Dimethyl-8-(D-ribityl)lumazine => Riboflavin. 2 6,7-Dimethyl-8-(D-ribityl)lumazine <=> Riboflavin + 5-Amino-6-(1-D-ribitylamino)uracil (R00066, EC 2.5.1.9). Catalysed by riboflavin synthase: AO058_04575.
8. Riboflavin => FMN. ATP + Riboflavin <=> ADP + FMN (R00549, EC 2.7.1.26). Catalysed by riboflavin kinase / FMN adenylyltransferase: AO058_05075.
9. FMN => FAD. ATP + FMN <=> Diphosphate + FAD (R00161, EC 2.7.7.2). Catalysed by riboflavin kinase / FMN adenylyltransferase: AO058_05075.
